Transport, extracellular in Lactobacillus salivarius GJ 24
Subsystem of AGORA2 Lactobacillus salivarius GJ 24, a genome-scale metabolic model of Lactobacillus salivarius GJ 24, version 2.01. It holds 137 reactions and 79 genes.
Reactions are grouped by the subsystem they have in other AGORA2 strains.

reaction | equation | compartment | EC | gene rule | PMID
4-aminobenzoic acid transport via proton symport | 4-Aminobenzoate [extracellular] + H+ [extracellular] => 4-Aminobenzoate [cytoplasm] + H+ [cytoplasm] | several | - | - | -
Transport of 4-Aminobutyrate  via Proton Symport, Reversible | 4-Aminobutanoate [extracellular] + H+ [extracellular] <=> 4-Aminobutanoate [cytoplasm] + H+ [cytoplasm] | several | - | - | -
Acetaldehyde Reversible Transport | Acetaldehyde [extracellular] <=> Acetaldehyde [cytoplasm] | several | - | - | -
N-Acetyl-D-glucosamine transport via PEP:Pyr PTS | N-acetyl-D-glucosamine [extracellular] + Phosphoenolpyruvate [cytoplasm] => N-acetyl-D-glucosamine 6-phosphate(2-) [cytoplasm] + Pyruvate [cytoplasm] | several | 2.7.1.69 | unknown gene and LSGJ_RS08125 and unknown genes | -
acetate transporter | Acetate [extracellular] <=> Acetate [cytoplasm] | several | - | - | -
2-oxoglutarate reversible transport via symport | 2-Oxoglutarate [extracellular] + H+ [extracellular] <=> 2-Oxoglutarate [cytoplasm] + H+ [cytoplasm] | several | - | LSGJ_RS03500 | -
L-alanyl-L-aspartate transport via ABC system | L-alanyl-L-aspartate [extracellular] + ATP [cytoplasm] + H2O [cytoplasm] => ADP [cytoplasm] + L-alanyl-L-aspartate [cytoplasm] + H+ [cytoplasm] + phosphate [cytoplasm] | several | - | LSGJ_RS01665 or LSGJ_RS01655 or LSGJ_RS01660 or LSGJ_RS08730 or LSGJ_RS01585 or LSGJ_RS01645 | -
L-alanyl-L-glutamine transport via ABC system | L-alanyl-L-glutamine [extracellular] + ATP [cytoplasm] + H2O [cytoplasm] => ADP [cytoplasm] + L-alanyl-L-glutamine [cytoplasm] + H+ [cytoplasm] + phosphate [cytoplasm] | several | - | LSGJ_RS01665 or LSGJ_RS01655 or LSGJ_RS01660 or LSGJ_RS01645 or LSGJ_RS01585 or LSGJ_RS08730 | -
L-alanyl-L-glutamate transport via ABC system | L-alanyl-L-glutamate [extracellular] + ATP [cytoplasm] + H2O [cytoplasm] => ADP [cytoplasm] + L-alanyl-L-glutamate [cytoplasm] + H+ [cytoplasm] + phosphate [cytoplasm] | several | - | LSGJ_RS01665 or LSGJ_RS01655 or LSGJ_RS01660 or LSGJ_RS01585 or LSGJ_RS01645 or LSGJ_RS08730 | -
L-alanylglycine transport via ABC system | L-alanylglycine [extracellular] + ATP [cytoplasm] + H2O [cytoplasm] => ADP [cytoplasm] + L-alanylglycine [cytoplasm] + H+ [cytoplasm] + phosphate [cytoplasm] | several | - | LSGJ_RS01665 or LSGJ_RS01655 or LSGJ_RS01660 or LSGJ_RS08730 or LSGJ_RS01645 or LSGJ_RS01585 | -
L-alanyl-L-histidine transport via ABC system | L-alanyl-L-histidine [extracellular] + ATP [cytoplasm] + H2O [cytoplasm] => ADP [cytoplasm] + L-alanyl-L-histidine [cytoplasm] + H+ [cytoplasm] + phosphate [cytoplasm] | several | - | LSGJ_RS01665 or LSGJ_RS01655 or LSGJ_RS01660 or LSGJ_RS01585 or LSGJ_RS01645 or LSGJ_RS08730 | -
L-alanyl-L-leucine transport via ABC system | L-alanyl-L-leucine [extracellular] + ATP [cytoplasm] + H2O [cytoplasm] => ADP [cytoplasm] + L-alanyl-L-leucine [cytoplasm] + H+ [cytoplasm] + phosphate [cytoplasm] | several | - | LSGJ_RS01665 or LSGJ_RS01655 or LSGJ_RS01660 or LSGJ_RS01585 or LSGJ_RS01645 or LSGJ_RS08730 | -
Transport of Alanine via Pat4 | L-alanine [extracellular] <=> L-alanine [cytoplasm] | several | - | 1041521.3.1515.peg | -
L-alanyl-L-threonine transport via ABC system | L-alanyl-L-threonine [extracellular] + ATP [cytoplasm] + H2O [cytoplasm] => ADP [cytoplasm] + L-alanyl-L-threonine [cytoplasm] + H+ [cytoplasm] + phosphate [cytoplasm] | several | - | LSGJ_RS01665 or LSGJ_RS01655 or LSGJ_RS01660 or LSGJ_RS01645 or LSGJ_RS01585 or LSGJ_RS08730 | -
L-alanine transport in via proton symport | L-alanine [extracellular] + H+ [extracellular] => L-alanine [cytoplasm] + H+ [cytoplasm] | several | - | - | -
arbutin transport via PEP:Pyr PTS | Arbutin [extracellular] + Phosphoenolpyruvate [cytoplasm] => Arbutin 6-phosphate [cytoplasm] + Pyruvate [cytoplasm] | several | - | unknown gene and LSGJ_RS08125 and unknown genes | -
L-arginine transport via ABC system | L-arginine [extracellular] + ATP [cytoplasm] + H2O [cytoplasm] => ADP [cytoplasm] + L-arginine [cytoplasm] + H+ [cytoplasm] + phosphate [cytoplasm] | several | 3.6.3.21 | 1041521.3.440_30.peg | -
L-asparagine reversible transport via proton symport | L-asparagine [extracellular] + H+ [extracellular] <=> L-asparagine [cytoplasm] + H+ [cytoplasm] | several | - | - | -
L-aspartate reversible transport via proton symport | L-aspartate [extracellular] + H+ [extracellular] <=> L-aspartate [cytoplasm] + H+ [cytoplasm] | several | - | - | -
Biotin transport via ABC system | ATP [cytoplasm] + Biotin [extracellular] + H2O [cytoplasm] => ADP [cytoplasm] + Biotin [cytoplasm] + H+ [cytoplasm] + phosphate [cytoplasm] | several | - | 1041521.3.161_16.peg | -
Benzamide transport via proton symport | Benzamide [extracellular] + H+ [extracellular] <=> Benzamide [cytoplasm] + H+ [cytoplasm] | several | - | - | -
beta-glucuronidase reaction product export Benzoate | benzoate [cytoplasm] => benzoate [extracellular] | several | - | - | -
Calcium transport via proton antiport, irreversible | calcium(2+) [extracellular] + H+ [cytoplasm] => calcium(2+) [cytoplasm] + H+ [extracellular] | several | - | - | -
cadmium transport out via ABC system | ATP [cytoplasm] + Cadmium [cytoplasm] + H2O [cytoplasm] => ADP [cytoplasm] + Cadmium [extracellular] + H+ [cytoplasm] + phosphate [cytoplasm] | several | 3.6.3.3, 3.6.3.46 | LSGJ_RS00455 or LSGJ_RS01850 | -
cellobiose transport via PEPPyr PTS | cellobiose [extracellular] + Phosphoenolpyruvate [cytoplasm] => 6-Phospho-beta-D-glucosyl-(1,4)-D-glucose [cytoplasm] + Pyruvate [cytoplasm] | several | - | unknown gene and LSGJ_RS05380 | -
L-cysteinylglycine transport via ABC system | ATP [cytoplasm] + L-cysteinylglycine [extracellular] + H2O [cytoplasm] => ADP [cytoplasm] + L-cysteinylglycine [cytoplasm] + H+ [cytoplasm] + phosphate [cytoplasm] | several | - | LSGJ_RS01665 or LSGJ_RS01655 or LSGJ_RS01660 or LSGJ_RS08730 or LSGJ_RS01585 or LSGJ_RS01645 | -
CO2 Transporter via Diffusion | CO2 [extracellular] <=> CO2 [cytoplasm] | several | - | - | -
cobalt transport in/out via permease (no H+) | Co2+ [cytoplasm] <=> Co2+ [extracellular] | several | - | LSGJ_RS05660 | -
L-cysteine reversible transport via proton symport | L-cysteine [extracellular] + H+ [extracellular] <=> L-cysteine [cytoplasm] + H+ [cytoplasm] | several | - | - | -
D-Alanine Transport via Proton Symport | D-alanine [extracellular] + H+ [extracellular] <=> D-alanine [cytoplasm] + H+ [cytoplasm] | several | - | LSGJ_RS07860 or LSGJ_RS07700 or (unknown gene and (LSGJ_RS07860 or LSGJ_RS07700)) | -
d_Serine transport via proton symport | H+ [extracellular] + D-serine [extracellular] <=> H+ [cytoplasm] + D-serine [cytoplasm] | several | - | LSGJ_RS07700 or LSGJ_RS07860 | -
D-Lactate Transport via Proton Symport | H+ [extracellular] + D-lactate [extracellular] <=> H+ [cytoplasm] + D-lactate [cytoplasm] | several | - | - | -
ethanol reversible transport via proton symport | Ethanol [extracellular] + H+ [extracellular] <=> Ethanol [cytoplasm] + H+ [cytoplasm] | several | - | - | -
iron (II) transport via ABC system | ATP [cytoplasm] + Fe2+ [extracellular] + H2O [cytoplasm] => ADP [cytoplasm] + Fe2+ [cytoplasm] + H+ [cytoplasm] + phosphate [cytoplasm] | several | - | - | -
iron (III) transport via ABC system | ATP [cytoplasm] + Fe3+ [extracellular] + H2O [cytoplasm] => ADP [cytoplasm] + Fe3+ [cytoplasm] + H+ [cytoplasm] + phosphate [cytoplasm] | several | 3.6.3.30 | - | -
formate transport via diffusion | Formate [extracellular] <=> Formate [cytoplasm] | several | - | - | -
D-fructose transport via PEP:Pyr PTS | D-Fructose [extracellular] + Phosphoenolpyruvate [cytoplasm] => D-Fructose 1-phosphate [cytoplasm] + Pyruvate [cytoplasm] | several | - | LSGJ_RS00475 and unknown gene and LSGJ_RS00475 and LSGJ_RS00475 and LSGJ_RS08125 | -
Transport of D-Fructose via Uniport | D-Fructose [extracellular] <=> D-Fructose [cytoplasm] | several | - | - | -
Galactitol transport via PEP:Pyr PTS | galactitol [extracellular] + Phosphoenolpyruvate [cytoplasm] => Galactitol 1-phosphate [cytoplasm] + Pyruvate [cytoplasm] | several | - | LSGJ_RS08125 and LSGJ_RS05950 and unknown genes | -
D-galactose transport via ABC system | ATP [cytoplasm] + D-Galactose [extracellular] + H2O [cytoplasm] => ADP [cytoplasm] + D-Galactose [cytoplasm] + H+ [cytoplasm] + phosphate [cytoplasm] | several | 3.6.3.17 | - | -
Galactose Transport (Uniport) | D-Galactose [extracellular] <=> D-Galactose [cytoplasm] | several | - | - | -
D-glucosamine transport via PEP:Pyr PTS | D-Glucosamine [extracellular] + Phosphoenolpyruvate [cytoplasm] => D-Glucosamine 6-phosphate [cytoplasm] + Pyruvate [cytoplasm] | several | - | LSGJ_RS08125 and unknown gene | -
D-glucose transport via ABC system | ATP [cytoplasm] + D-glucose [extracellular] + H2O [cytoplasm] => ADP [cytoplasm] + D-glucose [cytoplasm] + H+ [cytoplasm] + phosphate [cytoplasm] | several | 3.6.3.17 | - | -
D-glucose transport via PEP:Pyr PTS | D-glucose [extracellular] + Phosphoenolpyruvate [cytoplasm] => D-Glucose 6-phosphate [cytoplasm] + Pyruvate [cytoplasm] | several | - | unknown genes and LSGJ_RS08125 and unknown genes | -
L-glutamate transport via proton symport, reversible | L-glutamate [extracellular] + H+ [extracellular] <=> L-glutamate [cytoplasm] + H+ [cytoplasm] | several | - | LSGJ_RS04370 | -
Glycyl-L-asparagine transport via ABC system | ATP [cytoplasm] + Glycyl-L-asparagine [extracellular] + H2O [cytoplasm] => ADP [cytoplasm] + Glycyl-L-asparagine [cytoplasm] + H+ [cytoplasm] + phosphate [cytoplasm] | several | - | LSGJ_RS01665 or LSGJ_RS01655 or LSGJ_RS01660 or LSGJ_RS01645 or LSGJ_RS01585 or LSGJ_RS08730 | -
Glycyl-L-aspartate transport via ABC system | ATP [cytoplasm] + Glycyl-L-aspartate [extracellular] + H2O [cytoplasm] => ADP [cytoplasm] + Glycyl-L-aspartate [cytoplasm] + H+ [cytoplasm] + phosphate [cytoplasm] | several | - | LSGJ_RS01665 or LSGJ_RS01655 or LSGJ_RS01660 or LSGJ_RS08730 or LSGJ_RS01585 or LSGJ_RS01645 | -
glycerol-3-phosphate transport in via proton symport irreversible | Glycerol 3-phosphate [extracellular] + H+ [extracellular] => Glycerol 3-phosphate [cytoplasm] + H+ [cytoplasm] | several | - | LSGJ_RS01115 | -
Gly-Cys ABC transporter | ATP [cytoplasm] + Gly-Cys [extracellular] + H2O [cytoplasm] => ADP [cytoplasm] + Gly-Cys [cytoplasm] + H+ [cytoplasm] + phosphate [cytoplasm] | several | - | LSGJ_RS01665 or LSGJ_RS01655 or LSGJ_RS01660 or LSGJ_RS08730 or LSGJ_RS01585 or LSGJ_RS01645 | -
Glycerol Transport via Channel | Glycerol [cytoplasm] <=> Glycerol [extracellular] | several | - | LSGJ_RS00725 or LSGJ_RS07585 or LSGJ_RS01900 | -
Glycyl-L-glutamine transport via ABC system | ATP [cytoplasm] + Glycyl-L-glutamine [extracellular] + H2O [cytoplasm] => ADP [cytoplasm] + Glycyl-L-glutamine [cytoplasm] + H+ [cytoplasm] + phosphate [cytoplasm] | several | - | LSGJ_RS01665 or LSGJ_RS01655 or LSGJ_RS01660 or LSGJ_RS08730 or LSGJ_RS01645 or LSGJ_RS01585 | -
Glycyl-L-glutamate transport via ABC system | ATP [cytoplasm] + Glycyl-L-glutamate [extracellular] + H2O [cytoplasm] => ADP [cytoplasm] + Glycyl-L-glutamate [cytoplasm] + H+ [cytoplasm] + phosphate [cytoplasm] | several | - | LSGJ_RS01665 or LSGJ_RS01655 or LSGJ_RS01660 or LSGJ_RS01585 or LSGJ_RS01645 or LSGJ_RS08730 | -
Transport of Glycylleucine by the Apical Pept1 Amino Acid Transporters | Glycylleucine [extracellular] + H+ [extracellular] => Glycylleucine [cytoplasm] + H+ [cytoplasm] | several | - | LSGJ_RS01665 or LSGJ_RS01655 or LSGJ_RS01660 or LSGJ_RS08730 or LSGJ_RS01585 or LSGJ_RS01645 | -
Glycyl-L-methionine transport via ABC system | ATP [cytoplasm] + Glycyl-L-methionine [extracellular] + H2O [cytoplasm] => ADP [cytoplasm] + Glycyl-L-methionine [cytoplasm] + H+ [cytoplasm] + phosphate [cytoplasm] | several | - | LSGJ_RS01665 or LSGJ_RS01655 or LSGJ_RS01660 or LSGJ_RS08730 or LSGJ_RS01645 or LSGJ_RS01585 | -
Glycyl-L-phenylalanine transport via ABC system | ATP [cytoplasm] + Glycylphenylalanine [extracellular] + H2O [cytoplasm] => ADP [cytoplasm] + Glycylphenylalanine [cytoplasm] + H+ [cytoplasm] + phosphate [cytoplasm] | several | - | LSGJ_RS01665 or LSGJ_RS01655 or LSGJ_RS01660 or LSGJ_RS08730 or LSGJ_RS01585 or LSGJ_RS01645 | -
Glycyl-L-proline transport via ABC system | ATP [cytoplasm] + Glycylproline [extracellular] + H2O [cytoplasm] => ADP [cytoplasm] + Glycylproline [cytoplasm] + H+ [cytoplasm] + phosphate [cytoplasm] | several | - | LSGJ_RS01665 or LSGJ_RS01655 or LSGJ_RS01660 or LSGJ_RS08730 or LSGJ_RS01645 or LSGJ_RS01585 | -
Glycyl-L-tyrosine transport via ABC system | ATP [cytoplasm] + Glycyl-L-tyrosine [extracellular] + H2O [cytoplasm] => ADP [cytoplasm] + Glycyl-L-tyrosine [cytoplasm] + H+ [cytoplasm] + phosphate [cytoplasm] | several | - | LSGJ_RS01665 or LSGJ_RS01655 or LSGJ_RS01660 or LSGJ_RS08730 or LSGJ_RS01585 or LSGJ_RS01645 | -
Glycine Reversible Transport via Proton Symport | Glycine [extracellular] + H+ [extracellular] <=> Glycine [cytoplasm] + H+ [cytoplasm] | several | - | 1041521.3.1515_7.peg or 1041521.3.1526_7.peg | -
H2O Transport via Diffusion | H2O [extracellular] <=> H2O [cytoplasm] | several | - | - | -
Heme transport via ABC system | ATP [cytoplasm] + H2O [cytoplasm] + Protoheme [extracellular] => ADP [cytoplasm] + H+ [cytoplasm] + Protoheme [cytoplasm] + phosphate [cytoplasm] | several | 3.6.3.41 | - | -
Mercury (Hg+2) ABC transporter | ATP [cytoplasm] + H2O [cytoplasm] + Hg2+ [cytoplasm] => ADP [cytoplasm] + H+ [cytoplasm] + Hg2+ [extracellular] + phosphate [cytoplasm] | several | - | LSGJ_RS01850 or LSGJ_RS00455 | -
Transport of L-Histidine by Y+ Transporter | L-histidine [cytoplasm] <=> L-histidine [extracellular] | several | - | 1041521.3.303_16.peg or 1041521.3.310_16.peg | -
Hypoxanthine Transport | Hypoxanthine [extracellular] <=> Hypoxanthine [cytoplasm] | several | - | LSGJ_RS08295 | -
L-isoleucine reversible transport via proton symport | H+ [extracellular] + L-isoleucine [extracellular] <=> H+ [cytoplasm] + L-isoleucine [cytoplasm] | several | - | LSGJ_RS01870 | -
Transport of L-Isoleucine  via Sodium Symport | L-isoleucine [extracellular] + Sodium [extracellular] => L-isoleucine [cytoplasm] + Sodium [cytoplasm] | several | - | 1041521.3.347_27.peg | -
Lactulose transport via proton symport | H+ [extracellular] + Lactulose [extracellular] <=> H+ [cytoplasm] + Lactulose [cytoplasm] | several | - | - | -
lactose transport via ABC system (import) | ATP [cytoplasm] + H2O [cytoplasm] + Lactose [extracellular] => ADP [cytoplasm] + H+ [cytoplasm] + Lactose [cytoplasm] + phosphate [cytoplasm] | several | - | - | -
L-leucine reversible transport via proton symport | H+ [extracellular] + L-leucine [extracellular] <=> H+ [cytoplasm] + L-leucine [cytoplasm] | several | - | LSGJ_RS01870 | -
Transport of L-Leucine via Sodium Symport | L-leucine [extracellular] + Sodium [extracellular] => L-leucine [cytoplasm] + Sodium [cytoplasm] | several | - | 1041521.3.347_27.peg | -
L-Lactate Reversible Transport via Proton Symport | H+ [extracellular] + L-lactate [extracellular] <=> H+ [cytoplasm] + L-lactate [cytoplasm] | several | - | - | -
na1[c]/malate symporter | L-malate [extracellular] + Sodium [extracellular] <=> L-malate [cytoplasm] + Sodium [cytoplasm] | several | - | LSGJ_RS03500 | -
L-malate reversible transport via proton symport | H+ [extracellular] + L-malate [extracellular] <=> H+ [cytoplasm] + L-malate [cytoplasm] | several | - | LSGJ_RS03500 | -
maltose transport via ABC system | ATP [cytoplasm] + H2O [cytoplasm] + Maltose [extracellular] => ADP [cytoplasm] + H+ [cytoplasm] + Maltose [cytoplasm] + phosphate [cytoplasm] | several | 3.6.3.19 | - | -
maltose transport via PEP:Pyr PTS | Maltose [extracellular] + Phosphoenolpyruvate [cytoplasm] => Maltose 6-phosphate [cytoplasm] + Pyruvate [cytoplasm] | several | - | unknown genes and LSGJ_RS08125 | -
mannotriose transport via ABC transporter | ATP [cytoplasm] + H2O [cytoplasm] + mannotriose (beta-1,4) [extracellular] => ADP [cytoplasm] + H+ [cytoplasm] + mannotriose (beta-1,4) [cytoplasm] + phosphate [cytoplasm] | several | - | - | -
D-mannose transport via PEP:Pyr PTS | D-Mannose [extracellular] + Phosphoenolpyruvate [cytoplasm] => D-Mannose 6-phosphate [cytoplasm] + Pyruvate [cytoplasm] | several | - | LSGJ_RS00795 or LSGJ_RS06280 or (unknown gene and (LSGJ_RS00805 or LSGJ_RS06290) and (LSGJ_RS06285 or LSGJ_RS00800) and (LSGJ_RS00805 or LSGJ_RS06290) and LSGJ_RS08125) | -
melibiose transport via ABC system (import) | ATP [cytoplasm] + H2O [cytoplasm] + Melibiose [extracellular] => ADP [cytoplasm] + H+ [cytoplasm] + Melibiose [cytoplasm] + phosphate [cytoplasm] | several | - | - | -
L-methionyl-L-alanine transport via ABC system | ATP [cytoplasm] + H2O [cytoplasm] + L-methionyl-L-alanine [extracellular] => ADP [cytoplasm] + H+ [cytoplasm] + L-methionyl-L-alanine [cytoplasm] + phosphate [cytoplasm] | several | - | LSGJ_RS01665 or LSGJ_RS01655 or LSGJ_RS01660 or LSGJ_RS01585 or LSGJ_RS01645 or LSGJ_RS08730 | -
D-methionine transport via ABC system | ATP [cytoplasm] + H2O [cytoplasm] + D-Methionine [extracellular] => ADP [cytoplasm] + H+ [cytoplasm] + D-Methionine [cytoplasm] + phosphate [cytoplasm] | several | - | (WP_003707152.1 or LSGJ_RS00555) and LSGJ_RS00560 and unknown gene | -
L-methionine S-oxide transport via ABC system | ATP [cytoplasm] + H2O [cytoplasm] + L-Methionine Sulfoxide [extracellular] => ADP [cytoplasm] + H+ [cytoplasm] + L-Methionine Sulfoxide [cytoplasm] + phosphate [cytoplasm] | several | - | unknown gene and LSGJ_RS00560 and (LSGJ_RS00555 or WP_003707152.1) | -
L-methionine R-oxide transport via ABC system | ATP [cytoplasm] + H2O [cytoplasm] + L-methionine-R-sulfoxide [extracellular] => ADP [cytoplasm] + H+ [cytoplasm] + L-methionine-R-sulfoxide [cytoplasm] + phosphate [cytoplasm] | several | - | unknown gene and LSGJ_RS00560 and (LSGJ_RS00555 or WP_003707152.1) | -
L-methionine transport via ABC system | ATP [cytoplasm] + H2O [cytoplasm] + L-methionine [extracellular] => ADP [cytoplasm] + H+ [cytoplasm] + L-methionine [cytoplasm] + phosphate [cytoplasm] | several | - | 1041521.3.100_23.peg or 1041521.3.98_25.peg | -
Menaquinone secretion (menaquinone 7) | Menaquinone 7 [extracellular] => Menaquinone 7 [cytoplasm] | several | - | - | -
mannitol transport via PEP:Pyr PTS | D-Mannitol [extracellular] + Phosphoenolpyruvate [cytoplasm] => D-Mannitol 1-phosphate [cytoplasm] + Pyruvate [cytoplasm] | several | - | LSGJ_RS01960 and LSGJ_RS01955 and LSGJ_RS08125 and unknown gene and LSGJ_RS01955 | -
manganese transport in via proton symport | H+ [extracellular] + Mn2+ [extracellular] => H+ [cytoplasm] + Mn2+ [cytoplasm] | several | - | LSGJ_RS05410 | -
Nicotinic acid transport by proton symport reversible | H+ [cytoplasm] + Nicotinate [cytoplasm] <=> H+ [extracellular] + Nicotinate [extracellular] | several | - | - | -
sodium transport out via proton antiport | H+ [extracellular] + Sodium [cytoplasm] => H+ [cytoplasm] + Sodium [extracellular] | several | - | LSGJ_RS02370 or LSGJ_RS01905 or ((LSGJ_RS05305 or nhaC) and (LSGJ_RS02370 or LSGJ_RS01905)) | -
Transport of Ammonium ion | Ammonium [extracellular] <=> Ammonium [cytoplasm] | several | 3.2.1.18 | - | -
O2 transport in via diffusion | O2 [extracellular] => O2 [cytoplasm] | several | - | - | -
Lead (Pb+2) ABC transporter | ATP [cytoplasm] + H2O [cytoplasm] + Lead [cytoplasm] => ADP [cytoplasm] + H+ [cytoplasm] + Lead [extracellular] + phosphate [cytoplasm] | several | - | LSGJ_RS00455 or LSGJ_RS01850 | -
L-phenylalanine reversible transport via proton symport | H+ [extracellular] + L-phenylalanine [extracellular] <=> H+ [cytoplasm] + L-phenylalanine [cytoplasm] | several | - | - | -
phosphate transport via ABC system | ATP [cytoplasm] + H2O [cytoplasm] + phosphate [extracellular] => ADP [cytoplasm] + H+ [cytoplasm] + 2 phosphate [cytoplasm] | several | 3.6.3.27 | LSGJ_RS08000 and LSGJ_RS07995 and LSGJ_RS08005 and (LSGJ_RS07985 or LSGJ_RS07990) | -
Pantothenate transport via ECF transporter | ATP [cytoplasm] + H2O [cytoplasm] + (R)-Pantothenate [extracellular] => ADP [cytoplasm] + H+ [cytoplasm] + phosphate [cytoplasm] + (R)-Pantothenate [cytoplasm] | several | - | 1041521.3.693.peg | -
L-Proline Reversible Transport via Proton Symport | H+ [extracellular] + L-proline [extracellular] <=> H+ [cytoplasm] + L-proline [cytoplasm] | several | - | - | -
Putrescine-ABC transport | ATP [cytoplasm] + H2O [cytoplasm] + Putrescine [extracellular] => ADP [cytoplasm] + H+ [cytoplasm] + phosphate [cytoplasm] + Putrescine [cytoplasm] | several | 3.6.3.31 | unknown genes and LSGJ_RS00720 and LSGJ_RS00715 and LSGJ_RS00705 and LSGJ_RS00710 and unknown gene | -
Pyridoxine transport via ECF transporter | ATP [cytoplasm] + H2O [cytoplasm] + Pyridoxine [extracellular] => ADP [cytoplasm] + H+ [cytoplasm] + phosphate [cytoplasm] + Pyridoxine [cytoplasm] | several | - | 1041521.3.328_18.peg | -
Pyridoxal transport via ECF transporter | ATP [cytoplasm] + H2O [cytoplasm] + Pyridoxal [extracellular] => ADP [cytoplasm] + H+ [cytoplasm] + phosphate [cytoplasm] + Pyridoxal [cytoplasm] | several | - | - | -
Ubiquinone-8 uptake via ABC transporter | ATP [cytoplasm] + H2O [cytoplasm] + Ubiquinone-8 [extracellular] => ADP [cytoplasm] + H+ [cytoplasm] + phosphate [cytoplasm] + Ubiquinone-8 [cytoplasm] | several | - | - | -
raffinose transport via ABC system (import) | ATP [cytoplasm] + H2O [cytoplasm] + Raffinose [extracellular] => ADP [cytoplasm] + H+ [cytoplasm] + phosphate [cytoplasm] + Raffinose [cytoplasm] | several | - | - | -
riboflavin transport in via proton symport reversible | H+ [extracellular] + Riboflavin [extracellular] <=> H+ [cytoplasm] + Riboflavin [cytoplasm] | several | - | LSGJ_RS05275 | -
Riboflavin Transport (ATP Dependent) | ATP [cytoplasm] + H2O [cytoplasm] + Riboflavin [extracellular] => ADP [cytoplasm] + H+ [cytoplasm] + phosphate [cytoplasm] + Riboflavin [cytoplasm] | several | - | 1041521.3.1034.peg | -
salicin transport via PEP:Pyr PTS | Phosphoenolpyruvate [cytoplasm] + Salicin [extracellular] => Pyruvate [cytoplasm] + Salicin 6-phosphate [cytoplasm] | several | - | unknown genes and LSGJ_RS08125 and unknown gene | -
D sorbitol transport via PEPPyr PTS | Phosphoenolpyruvate [cytoplasm] + D-glucitol [extracellular] => Pyruvate [cytoplasm] + D-Sorbitol 6-phosphate [cytoplasm] | several | - | LSGJ_RS08125 and unknown gene and LSGJ_RS04355 and unknown genes | -
L-serine reversible transport via proton symport | H+ [extracellular] + L-serine [extracellular] <=> H+ [cytoplasm] + L-serine [cytoplasm] | several | - | LSGJ_RS07700 or LSGJ_RS07860 | -
sulfate transport in via proton symport | H+ [extracellular] + sulfate [extracellular] <=> H+ [cytoplasm] + sulfate [cytoplasm] | several | - | - | -
spermidine transport via ABC system | ATP [cytoplasm] + H2O [cytoplasm] + Spermidine [extracellular] => ADP [cytoplasm] + H+ [cytoplasm] + phosphate [cytoplasm] + Spermidine [cytoplasm] | several | 3.6.3.31 | unknown gene and LSGJ_RS00715 and LSGJ_RS00720 and unknown gene and LSGJ_RS00710 and LSGJ_RS00705 and unknown gene | -
stachyose transport via ABC system (import) | ATP [cytoplasm] + H2O [cytoplasm] + Stachyose [extracellular] => ADP [cytoplasm] + H+ [cytoplasm] + phosphate [cytoplasm] + Stachyose [cytoplasm] | several | - | - | -
succinate transport via proton symport | H+ [extracellular] + Succinate [extracellular] <=> H+ [cytoplasm] + Succinate [cytoplasm] | several | - | - | -
sucrose transport via PEP:Pyr PTS | Phosphoenolpyruvate [cytoplasm] + Sucrose [extracellular] => Pyruvate [cytoplasm] + Sucrose 6-phosphate [cytoplasm] | several | 2.7.1.69 | unknown gene and LSGJ_RS00915 and LSGJ_RS08125 and LSGJ_RS00915 | -
thiamine transport via ABC system | ATP [cytoplasm] + H2O [cytoplasm] + Thiamin [extracellular] => ADP [cytoplasm] + H+ [cytoplasm] + phosphate [cytoplasm] + Thiamin [cytoplasm] | several | - | 1041521.3.333.peg | -
L-threonine reversible transport via proton symport | H+ [extracellular] + L-threonine [extracellular] <=> H+ [cytoplasm] + L-threonine [cytoplasm] | several | - | - | -
trehalose transport via PEP:Pyr PTS | Phosphoenolpyruvate [cytoplasm] + Trehalose [extracellular] => Pyruvate [cytoplasm] + alpha,alpha-Trehalose 6-phosphate [cytoplasm] | several | 2.7.1.69 | LSGJ_RS08125 and unknown genes | -
L-tryptophan reversible transport via proton symport | H+ [extracellular] + L-tryptophan [extracellular] <=> H+ [cytoplasm] + L-tryptophan [cytoplasm] | several | - | - | -
L-tyrosine reversible transport via proton symport | H+ [extracellular] + L-tyrosine [extracellular] <=> H+ [cytoplasm] + L-tyrosine [cytoplasm] | several | - | - | -
uracil transport in via proton symport | H+ [extracellular] + uracil [extracellular] => H+ [cytoplasm] + uracil [cytoplasm] | several | - | LSGJ_RS05820 | -
Urea Transport via Facilitate Diffusion | Urea [extracellular] <=> Urea [cytoplasm] | several | - | - | -
L-valine reversible transport via proton symport | H+ [extracellular] + L-valine [extracellular] <=> H+ [cytoplasm] + L-valine [cytoplasm] | several | - | LSGJ_RS01870 | -
L-Valine Transport in via Sodium Symport | Sodium [extracellular] + L-valine [extracellular] => Sodium [cytoplasm] + L-valine [cytoplasm] | several | - | 1041521.3.347_27.peg | -
xanthine transport in via proton symport | H+ [extracellular] + Xanthine [extracellular] <=> H+ [cytoplasm] + Xanthine [cytoplasm] | several | - | 1041521.3.696.peg | -
zinc transport via ABC system | ATP [cytoplasm] + H2O [cytoplasm] + Zinc [extracellular] => ADP [cytoplasm] + H+ [cytoplasm] + phosphate [cytoplasm] + Zinc [cytoplasm] | several | 3.6.3.5 | LSGJ_RS02110 and LSGJ_RS02105 and LSGJ_RS02115 | -
Major Facilitator (Mfs) Tcdb:2.A.18.6.3 | L-glutamate [extracellular] + Sodium [extracellular] => L-glutamate [cytoplasm] + Sodium [cytoplasm] | several | - | LSGJ_RS04370 | -
Major Facilitator(MFS) TCDB:2.A.1.14.6 | Chloride [extracellular] <=> Chloride [cytoplasm] | several | - | - | -
7-Aminoclonazepam transport, reversible, hypothetical reaction | 7-Aminoclonazepam [extracellular] <=> 7-Aminoclonazepam [cytoplasm] | several | - | - | -
7-Amino Nitrozepam transport, reversible, hypothetical reaction | 7-Amino Nitrozepam [extracellular] <=> 7-Amino Nitrozepam [cytoplasm] | several | - | - | -
Chloramphenicol transport, reversible, hypothetical reaction | Chloramphenicol [extracellular] <=> Chloramphenicol [cytoplasm] | several | - | - | -
Clonazepam transport, reversible, hypothetical reaction | Clonazepam [extracellular] <=> Clonazepam [cytoplasm] | several | - | - | -
Nitrosochloramphenicol transport, reversible, hypothetical reaction | Nitrosochloramphenicol [extracellular] <=> Nitrosochloramphenicol [cytoplasm] | several | - | - | -
Nitrazepam transport, reversible, hypothetical reaction | Nitrazepam, Benzalin, Neozepam [extracellular] <=> Nitrazepam, Benzalin, Neozepam [cytoplasm] | several | - | - | -
Transport of O-Succinylbenzoate, hypothetical reaction | o-Succinylbenzoate [extracellular] <=> o-Succinylbenzoate [cytoplasm] | several | - | - | -
Copper transport via ABC system | ATP [cytoplasm] + Cu2+ [extracellular] + H2O [cytoplasm] => ADP [cytoplasm] + Cu2+ [cytoplasm] + H+ [cytoplasm] + phosphate [cytoplasm] | several | 3.6.3.4 | WP_034997616.1 or LSGJ_RS09450 or LSGJ_RS01850 or LSGJ_RS00455 | -
Copper export via ATPase | ATP [cytoplasm] + Cu2+ [cytoplasm] + H2O [cytoplasm] => ADP [cytoplasm] + Cu2+ [extracellular] + H+ [cytoplasm] + phosphate [cytoplasm] | several | 3.6.3, 3.6.3.4 | WP_034997616.1 or LSGJ_RS01850 or LSGJ_RS09450 or LSGJ_RS00455 | -
Folate Transport by ABCa11 | ATP [cytoplasm] + Folate [cytoplasm] + H2O [cytoplasm] => ADP [cytoplasm] + Folate [extracellular] + H+ [cytoplasm] + phosphate [cytoplasm] | several | - | 1041521.3.399_25.peg or 1041521.3.580_27.peg or 1041521.3.581_27.peg or 1041521.3.582_26.peg | -
Folate Transport via Proton Symport | Folate [extracellular] + H+ [extracellular] <=> Folate [cytoplasm] + H+ [cytoplasm] | several | - | - | -
potassium transport via uniport reversible (facilitated diffusion) | potassium [extracellular] <=> potassium [cytoplasm] | several | - | - | -
potassium proton antiporter irreversible | H+ [extracellular] + potassium [cytoplasm] => H+ [cytoplasm] + potassium [extracellular] | several | - | LSGJ_RS00905 or LSGJ_RS00900 | -
magnesium transport via ABC system | ATP [cytoplasm] + H2O [cytoplasm] + magnesium [extracellular] => ADP [cytoplasm] + H+ [cytoplasm] + magnesium [cytoplasm] + phosphate [cytoplasm] | several | 3.6.3.2 | - | -
magnesium transport in/out via permease (no H+) | magnesium [cytoplasm] <=> magnesium [extracellular] | several | - | mgtE or LSGJ_RS05660 | -